Predicted complex CCDC66-KCTD18-LRP1
Organism: Homo sapiens
Complex Portal accession: CPX-17178

Components:
- CCDC66 (Coiled-coil domain-containing protein 66, UniProt A2RUB6)
- LRP1 (Prolow-density lipoprotein receptor-related protein 1, UniProt Q07954)
- KCTD18 (BTB/POZ domain-containing protein KCTD18, UniProt Q6PI47)

hu.MAP: huMAP3_13632.1
Evidence: machine learning method evidence used in automatic assertion (ECO:0008004)